L-valine biosynthesis in Krasilnikoviella flava

Class: Amino-acid biosynthesis. Proteins placed by automatic annotation (unreviewed entries).

Sub-pathway: L-valine from pyruvate
Step 1 of 4: acetolactate synthase (EC 2.2.1.6). Genes: SAMN04324258_2232 (A0A1T5KP97), SAMN04324258_2233 (A0A1T5KPK0)
  2 pyruvate + H(+) = (2S)-2-acetolactate + CO2 [RHEA:25249]
Step 2 of 4: ketol-acid reductoisomerase (NADP(+)) (EC 1.1.1.86); ketol-acid reductoisomerase [NAD(P)(+)] (EC 1.1.1.383). Genes: ilvC (SAMN04324258_2234, A0A1T5KPK9)
  (2R)-2,3-dihydroxy-3-methylbutanoate + NADP(+) = (2S)-2-acetolactate + NADPH + H(+) [RHEA:22068]
  (2R,3R)-2,3-dihydroxy-3-methylpentanoate + NADP(+) = (S)-2-ethyl-2-hydroxy-3-oxobutanoate + NADPH + H(+) [RHEA:13493]
Step 3 of 4: dihydroxy-acid dehydratase (EC 4.2.1.9). Genes: ilvD (SAMN04324258_2226, A0A1T5KPB1), ilvD (SAMN04324258_2221, A0A1T5KQ87)
  (2R)-2,3-dihydroxy-3-methylbutanoate = 3-methyl-2-oxobutanoate + H2O [RHEA:24809]
  (2R,3R)-2,3-dihydroxy-3-methylpentanoate = (S)-3-methyl-2-oxopentanoate + H2O [RHEA:27694]
Step 4 of 4: branched-chain-amino-acid transaminase (EC 2.6.1.42). Genes: SAMN04324258_2240 (A0A1T5KQ78)
  L-isoleucine + 2-oxoglutarate = (S)-3-methyl-2-oxopentanoate + L-glutamate [RHEA:24801]
  L-leucine + 2-oxoglutarate = 4-methyl-2-oxopentanoate + L-glutamate [RHEA:18321]
  L-valine + 2-oxoglutarate = 3-methyl-2-oxobutanoate + L-glutamate [RHEA:24813]
